A KEGG organism pathway
Organism: Tepidiforma flava (Prokaryotes > Bacteria > Chloroflexota > Tepidiforma)
The steps and any description are KEGG's general ones. This genome's genes are matched to them by orthology.

## Reactions
* UDP-N-acetyl-alpha-D-glucosamine => UDP-N-acetyl-3-(1-carboxyvinyl)-D-glucosamine. Phosphoenolpyruvate + UDP-N-acetyl-alpha-D-glucosamine <=> UDP-N-acetyl-3-(1-carboxyvinyl)-D-glucosamine + Orthophosphate (R00660, EC 2.5.1.7). Catalysed by UDP-N-acetylglucosamine 1-carboxyvinyltransferase: murA (O0235_13345).
* UDP-N-acetyl-3-(1-carboxyvinyl)-D-glucosamine => UDP-N-acetylmuramate. UDP-N-acetylmuramate + NAD+ <=> UDP-N-acetyl-3-(1-carboxyvinyl)-D-glucosamine + NADH + H+ (R03191, EC 1.3.1.98). Catalysed by UDP-N-acetylmuramate dehydrogenase: murB (O0235_11715).
* UDP-N-acetylmuramate => UDP-N-acetylmuramoyl-L-alanine. ATP + UDP-N-acetylmuramate + L-Alanine <=> ADP + Orthophosphate + UDP-N-acetylmuramoyl-L-alanine (R03193, EC 6.3.2.8). Catalysed by UDP-N-acetylmuramate--alanine ligase: murC (O0235_11710).
* UDP-N-acetylmuramoyl-L-alanine => UDP-N-acetylmuramoyl-L-alanyl-D-glutamate. ATP + UDP-N-acetylmuramoyl-L-alanine + D-Glutamate <=> ADP + Orthophosphate + UDP-N-acetylmuramoyl-L-alanyl-D-glutamate (R02783, EC 6.3.2.9). Catalysed by UDP-N-acetylmuramoylalanine--D-glutamate ligase: murD (O0235_11695).
* UDP-N-acetylmuramoyl-L-alanyl-gamma-D-glutamyl-L-lysine + D-Alanyl-D-alanine => UDPMurNAc(oyl-L-Ala-D-gamma-Glu-L-Lys-D-Ala-D-Ala). ATP + UDP-N-acetylmuramoyl-L-alanyl-gamma-D-glutamyl-L-lysine + D-Alanyl-D-alanine <=> ADP + Orthophosphate + UDPMurNAc(oyl-L-Ala-D-gamma-Glu-L-Lys-D-Ala-D-Ala) (R04573, EC 6.3.2.10). Catalysed by UDP-N-acetylmuramoyl-tripeptide--D-alanyl-D-alanine ligase: O0235_11685.
* UDPMurNAc(oyl-L-Ala-D-gamma-Glu-L-Lys-D-Ala-D-Ala) + di-trans,poly-cis-Undecaprenyl phosphate => MurAc(oyl-L-Ala-D-gamma-Glu-L-Lys-D-Ala-D-Ala)-diphospho-undecaprenol. UDPMurNAc(oyl-L-Ala-D-gamma-Glu-L-Lys-D-Ala-D-Ala) + di-trans,poly-cis-Undecaprenyl phosphate <=> UMP + MurAc(oyl-L-Ala-D-gamma-Glu-L-Lys-D-Ala-D-Ala)-diphospho-undecaprenol (R05629, EC 2.7.8.13). Catalysed by phospho-N-acetylmuramoyl-pentapeptide-transferase: mraY (O0235_11690).
* MurAc(oyl-L-Ala-D-gamma-Glu-L-Lys-D-Ala-D-Ala)-diphospho-undecaprenol => Undecaprenyl-diphospho-N-acetylmuramoyl-(N-acetylglucosamine)-L-alanyl-gamma-D-glutamyl-L-lysyl-D-alanyl-D-alanine. MurAc(oyl-L-Ala-D-gamma-Glu-L-Lys-D-Ala-D-Ala)-diphospho-undecaprenol + UDP-N-acetyl-alpha-D-glucosamine <=> Undecaprenyl-diphospho-N-acetylmuramoyl-(N-acetylglucosamine)-L-alanyl-gamma-D-glutamyl-L-lysyl-D-alanyl-D-alanine + UDP (R05662, EC 2.4.1.227). Catalysed by UDP-N-acetylglucosamine--N-acetylmuramyl-(pentapeptide) pyrophosphoryl-undecaprenol N-acetylglucosamine transferase: O0235_11705.
* Undecaprenyl-diphospho-N-acetylmuramoyl-(N-acetylglucosamine)-L-alanyl-gamma-D-glutamyl-L-lysyl-D-alanyl-D-alanine => Undecaprenyl-diphospho-N-acetylmuramoyl-(N-acetylglucosamine)-L-alanyl-D-isoglutaminyl-L-lysyl-D-alanyl-D-alanine. ATP + Undecaprenyl-diphospho-N-acetylmuramoyl-(N-acetylglucosamine)-L-alanyl-gamma-D-glutamyl-L-lysyl-D-alanyl-D-alanine + Ammonia <=> ADP + Orthophosphate + Undecaprenyl-diphospho-N-acetylmuramoyl-(N-acetylglucosamine)-L-alanyl-D-isoglutaminyl-L-lysyl-D-alanyl-D-alanine (R05030, EC 6.3.5.13). Catalysed by lipid II isoglutaminyl synthase (glutamine-hydrolysing): O0235_08775.
* UDP-N-acetylmuramoyl-L-alanyl-D-glutamate => UDP-N-acetylmuramoyl-L-alanyl-gamma-D-glutamyl-meso-2,6-diaminopimelate. ATP + UDP-N-acetylmuramoyl-L-alanyl-D-glutamate + meso-2,6-Diaminoheptanedioate <=> ADP + Orthophosphate + UDP-N-acetylmuramoyl-L-alanyl-gamma-D-glutamyl-meso-2,6-diaminopimelate (R02788, EC 6.3.2.13). Catalysed by UDP-N-acetylmuramoyl-L-alanyl-D-glutamate--2,6-diaminopimelate ligase: O0235_14910.
* UDP-N-acetylmuramoyl-L-alanyl-gamma-D-glutamyl-meso-2,6-diaminopimelate + D-Alanyl-D-alanine => UDP-N-acetylmuramoyl-L-alanyl-D-glutamyl-6-carboxy-L-lysyl-D-alanyl-D-alanine. ATP + UDP-N-acetylmuramoyl-L-alanyl-gamma-D-glutamyl-meso-2,6-diaminopimelate + D-Alanyl-D-alanine <=> ADP + Orthophosphate + UDP-N-acetylmuramoyl-L-alanyl-D-glutamyl-6-carboxy-L-lysyl-D-alanyl-D-alanine (R04617, EC 6.3.2.10). Catalysed by UDP-N-acetylmuramoyl-tripeptide--D-alanyl-D-alanine ligase: O0235_11685.
* UDP-N-acetylmuramoyl-L-alanyl-D-glutamyl-6-carboxy-L-lysyl-D-alanyl-D-alanine + di-trans,poly-cis-Undecaprenyl phosphate => Undecaprenyl-diphospho-N-acetylmuramoyl-L-alanyl-D-glutamyl-meso-2,6-diaminopimeloyl-D-alanyl-D-alanine. UDP-N-acetylmuramoyl-L-alanyl-D-glutamyl-6-carboxy-L-lysyl-D-alanyl-D-alanine + di-trans,poly-cis-Undecaprenyl phosphate <=> UMP + Undecaprenyl-diphospho-N-acetylmuramoyl-L-alanyl-D-glutamyl-meso-2,6-diaminopimeloyl-D-alanyl-D-alanine (R05630, EC 2.7.8.13). Catalysed by phospho-N-acetylmuramoyl-pentapeptide-transferase: mraY.
* Undecaprenyl-diphospho-N-acetylmuramoyl-L-alanyl-D-glutamyl-meso-2,6-diaminopimeloyl-D-alanyl-D-alanine => Undecaprenyl-diphospho-N-acetylmuramoyl-(N-acetylglucosamine)-L-alanyl-D-glutamyl-meso-2,6-diaminopimeloyl-D-alanyl-D-alanine. Undecaprenyl-diphospho-N-acetylmuramoyl-L-alanyl-D-glutamyl-meso-2,6-diaminopimeloyl-D-alanyl-D-alanine + UDP-N-acetyl-alpha-D-glucosamine <=> Undecaprenyl-diphospho-N-acetylmuramoyl-(N-acetylglucosamine)-L-alanyl-D-glutamyl-meso-2,6-diaminopimeloyl-D-alanyl-D-alanine + UDP (R05032, EC 2.4.1.227). Catalysed by UDP-N-acetylglucosamine--N-acetylmuramyl-(pentapeptide) pyrophosphoryl-undecaprenol N-acetylglucosamine transferase: O0235_11705.
* UDP-N-acetyl-3-(1-carboxyvinyl)-D-glucosamine => UDP-N-acetylmuramate. UDP-N-acetylmuramate + NADP+ <=> UDP-N-acetyl-3-(1-carboxyvinyl)-D-glucosamine + NADPH + H+ (R03192, EC 1.3.1.98). Catalysed by UDP-N-acetylmuramate dehydrogenase: murB.
* D-Alanine <=> D-Alanyl-D-alanine. ATP + 2 D-Alanine <=> ADP + Orthophosphate + D-Alanyl-D-alanine (R01150, EC 6.3.2.4). Catalysed by D-alanine-D-alanine ligase: O0235_11720.
* trans,trans-Farnesyl diphosphate => di-trans,poly-cis-Undecaprenyl diphosphate. trans,trans-Farnesyl diphosphate + 8 Isopentenyl diphosphate <=> di-trans,poly-cis-Undecaprenyl diphosphate + 8 Diphosphate (R06447, EC 2.5.1.31). Catalysed by undecaprenyl diphosphate synthase: O0235_14985.
* di-trans,poly-cis-Undecaprenyl diphosphate => di-trans,poly-cis-Undecaprenyl phosphate. di-trans,poly-cis-Undecaprenyl diphosphate + H2O <=> di-trans,poly-cis-Undecaprenyl phosphate + Orthophosphate (R05627, EC 3.6.1.27). Catalysed by undecaprenyl-diphosphatase: O0235_00420.

## Other genes on the map
* ftsW (O0235_11700): putative lipid II flippase FtsW [K03588; EC 2.4.99.28]
* O0235_13370: FtsW\/RodA\/SpoVE family cell cycle protein [K03588; EC 2.4.99.28]
* mrdA (O0235_03000): penicillin-binding protein 2 [K05515; EC 3.4.16.4]
* O0235_08055: penicillin-binding transpeptidase domain-containing protein [K05515; EC 3.4.16.4]
* rodA (O0235_03005): rod shape-determining protein RodA [K05837; EC 2.4.99.28]
* O0235_12875: M15 family metallopeptidase [K07260; EC 3.4.17.14]

Name of this pathway: Peptidoglycan biosynthesis - Tepidiforma flava
KEGG pathway tfla00550
Class: Metabolism > Glycan biosynthesis and metabolism
